L-histidine degradation into L-glutamate in Oreotrochilus melanogaster

Class: Amino-acid degradation. Proteins placed by automatic annotation (unreviewed entries).

Sub-pathway: N-formimidoyl-L-glutamate from L-histidine
Step 3 of 3: imidazolonepropionase (EC 3.5.2.7). Genes: Amdhd1 (OREMEL_R06065, A0A7L3NJI6)
  4-imidazolone-5-propanoate + H2O = N-formimidoyl-L-glutamate [RHEA:23660]

Not placed at a step:
Other members. Genes: Ftcd (OREMEL_R01291, A0A7L3NIB5)
